Organism: Mus musculus (translated from human by orthology)
Evidence: text mining, prediction, high-throughput screens or automatic expansion of pathway diagrams; not curated as such by hand

Text-mined or predicted regulation:
Ar (Androgen receptor) induces transcription of [this gene product] [ExTRI; PMID 21169411]
Ddit3 (DDIT3 upstream open reading frame protein) induces transcription of [this gene product] [ExTRI; PMID 7958914]
Ddit3 (DNA damage-inducible transcript 3 protein) induces transcription of [this gene product] [ExTRI; PMID 7958914]
Sp1 induces transcription of [this gene product] [ExTRI; PMID 23834335]
Transcription factors without a cited paper, each regulates transcription of [this gene product]: Atf2, Brf2, Smad5, Srebf1, Stat5a, Tgif2, Zbtb33 [ReMap, DoRothEA confidence D]; Cebpa, E2f4, Ets1, Hnf4a, Mitf, Stat1, Tfap2c, Znf263 [PAZAR, DoRothEA confidence D]; Egr1 [ENCODE-proximal, PAZAR, DoRothEA confidence D]; Ep300, Pax5 [ENCODE-proximal]; Myc [RegNetwork, TRED, DoRothEA confidence D]; Vdr [JASPAR, PAZAR, DoRothEA confidence C]

Target: Fus
Identifier: P56959
Protein name: RNA-binding protein FUS